Organism: Castellaniella defragrans 65Phen. Proteins placed by automatic annotation (unreviewed entries).

Other members. Genes: acpP (BN940_05421, W8WV24)

Pathway: KDO(2)-lipid A biosynthesis (glycolipid biosynthesis) in Castellaniella defragrans 65Phen.
